Pathway: Starch and sucrose metabolism - Rhizobium hidalgonense
KEGG pathway rhid00500
Organism: Rhizobium hidalgonense (Prokaryotes > Bacteria > Alphaproteobacteria > Rhizobium)
Derived from the reference map by orthology, which does not show that the pathway is active here.
Class: Metabolism > Carbohydrate metabolism

[Trehalose biosynthesis, D-glucose-1P => trehalose (module M00565, complete in this genome)]
1. D-Glucose 1-phosphate => ADP-glucose. ATP + D-Glucose 1-phosphate <=> Diphosphate + ADP-glucose (R00948, EC 2.7.7.27). Catalysed by glucose-1-phosphate adenylyltransferase: glgC (FFM81_003005).
2. ADP-glucose => Amylose. ADP-glucose + Amylose <=> ADP + Amylose (R02421, EC 2.4.1.21). Catalysed by starch synthase: glgA (FFM81_003000).
3. Amylose <=> Starch (R02110, EC 2.4.1.18). Catalysed by 1,4-alpha-glucan branching enzyme: glgB (FFM81_003010), glgB (FFM81_023910).
4. Starch => Maltodextrin. Starch + n H2O <=> (n+1) Maltodextrin (R11261, EC 3.2.1.68). Catalysed by isoamylase: glgX (FFM81_028875).
5. Maltodextrin <=> 1-alpha-D-[(1->4)-alpha-D-Glucosyl](n-1)-alpha-D-glucopyranoside (R01824, EC 5.4.99.15). Catalysed by (1->4)-alpha-D-glucan 1-alpha-D-glucosylmutase: treY (FFM81_030505).
6. 1-alpha-D-[(1->4)-alpha-D-Glucosyl](n-1)-alpha-D-glucopyranoside => alpha,alpha-Trehalose. 1-alpha-D-[(1->4)-alpha-D-Glucosyl](n-1)-alpha-D-glucopyranoside + H2O <=> alpha,alpha-Trehalose + Maltodextrin (R11256, EC 3.2.1.141). Catalysed by maltooligosyltrehalose trehalohydrolase: treZ (FFM81_023840).

[Glycogen degradation, glycogen => glucose-6P (module M00855, complete in this genome)]
1. Starch => D-Glucose 1-phosphate. Starch + Orthophosphate <=> Amylose + D-Glucose 1-phosphate (R02111, EC 2.4.1.1). Catalysed by glycogen phosphorylase: FFM81_003015; 4-alpha-glucanotransferase: malQ (FFM81_023835); glycogen debranching enzyme: glgX (FFM81_002990).
2. D-Glucose 1-phosphate <=> D-Glucose 6-phosphate (R08639, EC 5.4.2.2). Catalysed by phosphoglucomutase: FFM81_002995.

[Further reactions]
  D-Glucose 1-phosphate => UDP-glucose. UTP + D-Glucose 1-phosphate <=> Diphosphate + UDP-glucose (R00289, EC 2.7.7.9). Catalysed by UTP--glucose-1-phosphate uridylyltransferase: galU (FFM81_003180).
  D-Glucose 1-phosphate => CDP-glucose. CTP + D-Glucose 1-phosphate <=> Diphosphate + CDP-glucose (R00956, EC 2.7.7.33). Catalysed by glucose-1-phosphate cytidylyltransferase: rfbF (FFM81_019905).
  D-Glucose => D-Glucose 6-phosphate. ATP + D-Glucose <=> ADP + D-Glucose 6-phosphate (R00299, EC 2.7.1.2). Catalysed by glucokinase: FFM81_020225; glucokinase: FFM81_023200.
  D-Glucose 6-phosphate <=> D-Fructose 6-phosphate (R00771, EC 5.3.1.9). Catalysed by glucose-6-phosphate isomerase: pgi (FFM81_018595).
  UDP-glucose + D-Glucose 6-phosphate => alpha,alpha'-Trehalose 6-phosphate. UDP-glucose + alpha-D-Glucose 6-phosphate <=> UDP + alpha,alpha'-Trehalose 6-phosphate (R02737, EC 2.4.1.15). Catalysed by trehalose 6-phosphate synthase: otsA (FFM81_018605).
  alpha,alpha'-Trehalose 6-phosphate => alpha,alpha-Trehalose. alpha,alpha'-Trehalose 6-phosphate + H2O <=> alpha,alpha-Trehalose + Orthophosphate (R02778, EC 3.1.3.12). Catalysed by trehalose 6-phosphate phosphatase: otsB (FFM81_021965).
  alpha-Maltose 1-phosphate => Amylose. alpha-Maltose 1-phosphate + Amylose(n) <=> Orthophosphate + Amylose(n+2) (R09994, EC 2.4.99.16). Catalysed by starch synthase (maltosyl-transferring): FFM81_023920.
  Cellobiose => D-Glucose. Cellobiose + H2O <=> 2 D-Glucose (R00306, EC 3.2.1.21). Catalysed by beta-glucosidase: FFM81_025285; beta-glucosidase: FFM81_002760.
  Cellulose => Cellodextrin. Cellulose + H2O <=> Cellulose + Cellodextrin (R11307, EC 3.2.1.4). Catalysed by endoglucanase: FFM81_020740, FFM81_019955.
  Cellodextrin => Cellobiose + D-Glucose. Cellodextrin + (n-2) H2O <=> (n-2) D-Glucose + Cellobiose (R02887, EC 3.2.1.21). Catalysed by beta-glucosidase: FFM81_025285; beta-glucosidase: FFM81_002760.
  Cellodextrin <=> Cellobiose (R11308, EC 3.2.1.4). Catalysed by endoglucanase: FFM81_020740, FFM81_019955.
  Starch => D-Glucose. Starch + H2O <=> D-Glucose + Starch (R01790, EC 3.2.1.3). Catalysed by glucoamylase: FFM81_024985.
  Starch <=> Dextrin + Maltose (R02112, EC 3.2.1.1). Catalysed by maltose alpha-D-glucosyltransferase / alpha-amylase: FFM81_010010, treS (FFM81_023915).
  Maltose => D-Glucose. Maltose + H2O <=> 2 D-Glucose (R00028, EC 3.2.1.20). Catalysed by alpha-glucosidase: FFM81_017435, FFM81_005680.
  Maltose <=> alpha,alpha-Trehalose (R01557, EC 5.4.99.16). Catalysed by maltose alpha-D-glucosyltransferase / alpha-amylase: FFM81_010010, treS.
  Maltose => D-Glucose + Amylose. Amylose + n D-Glucose <=> n Maltose (R05196, EC 2.4.1.25). Catalysed by 4-alpha-glucanotransferase: malQ.
  Dextrin => D-Glucose. Dextrin + H2O <=> D-Glucose + Dextrin (R01791, EC 3.2.1.3). Catalysed by glucoamylase: FFM81_024985.
  Maltodextrin => Maltose. Maltodextrin + H2O <=> Maltose (R11262, EC 3.2.1.1). Catalysed by maltose alpha-D-glucosyltransferase / alpha-amylase: FFM81_010010, treS.
  Sucrose => D-Glucose + D-Fructose. Sucrose + H2O <=> D-Fructose + D-Glucose (R00801, EC 3.2.1.20, 3.2.1.26). Catalysed by alpha-glucosidase: FFM81_017435, FFM81_005680; beta-fructofuranosidase: FFM81_021760, FFM81_030165.
  D-Fructose => D-Fructose 6-phosphate. ATP + D-Fructose <=> ADP + D-Fructose 6-phosphate (R00760, EC 2.7.1.4). Catalysed by fructokinase: FFM81_018610, FFM81_031295.
  Sucrose 6-phosphate => D-Fructose + D-Glucose 6-phosphate. Sucrose 6-phosphate + H2O <=> D-Fructose + D-Glucose 6-phosphate (R03921, EC 3.2.1.26). Catalysed by beta-fructofuranosidase: FFM81_021760, FFM81_030165.
  UDP-glucose => Cellulose. UDP-glucose + Cellulose <=> UDP + Cellulose (R02889, EC 2.4.1.12). Catalysed by cellulose synthase (UDP-forming): bcsA (FFM81_013410).
  beta-D-Glucoside => D-Glucose. beta-D-Glucoside + H2O <=> D-Glucose + ROH (R03527, EC 3.2.1.21). Catalysed by beta-glucosidase: FFM81_025285; beta-glucosidase: FFM81_002760.

[Modules complete in this genome]
  Trehalose biosynthesis, D-glucose-1P => trehalose (M00565)
  Glycogen degradation, glycogen => glucose-6P (M00855)
  Glycogen biosynthesis, glucose-1P => glycogen/starch (M00854)
